Organism: Aquilegia oxysepala
Source: MapMan bin assignment (PLAZA 5.0)

Genes assigned to this bin (5):
Aqoxy1G03486 Aqoxy1G03723 Aqoxy1G03943 Aqoxy1G03946 Aqoxy4G00495

MapMan bin: Phytohormone action > gibberellin > biosynthesis > ent-kaurene synthase
Identifier: 11.6.1.2
Parent bin: Phytohormone action > gibberellin > biosynthesis
